Momilactone biosynthesis

Organism: Cannabis sativa subsp. indica
Source: Plant Reactome R-CSK-1119308; GO: diterpene phytoalexin biosynthetic process (GO:0051502)

Inferred computationally, by protein orthology, from the curated rice pathway; names of forms and residue numbers follow that pathway's proteins.

Parent pathway: Secondary metabolism

Steps in order:

(1) geranylgeranyl diphosphate->syn-copalyl diphosphate
geranylgeranyl diphosphate -> syn-copalyl diphosphate
Compartment: plastid stroma
Catalyst: PK06154.1
Where:
  geranylgeranyl diphosphate = 2-trans,6-trans,10-trans-geranylgeranyl diphosphate
  syn-copalyl diphosphate = 5alpha,9beta,10alpha-labda-8(20),13-dien-15-yl diphosphate
Leads to: step 2

(2) syn-copalyl diphosphate->9beta-pimara-7,15-diene
syn-copalyl diphosphate -> 9beta-pimara-7,15-diene
Compartment: plastid stroma
Catalyst: PK02671.1
Leads to: step 3

(3) 9beta-pimara-7,15-diene->3beta-Hydroxy-9beta-pimara-7,15-diene-19,6beta-olide
9beta-pimara-7,15-diene -> 3beta-Hydroxy-9beta-pimara-7,15-diene-19,6beta-olide
Compartment: plastid stroma
Catalyst: Homologues of cytochrome P450 (LOC_OS04G10160.1), aromatase activity (EC 1.14.14.14)
Where:
  Homologues of cytochrome P450 (LOC_OS04G10160.1) = any of PK01605.1, PK12672.1, PK24434.1, PK11060.1, PK27067.1, PK25986.1, PK09850.1, PK02790.1, PK27929.1, PK15937.1, PK00069.1, PK11113.1, PK15498.1, PK21914.1, PK01317.1, PK05514.1, PK11367.1, PK14051.1, PK04078.1, PK06812.1

Participating genes (22): PK00069.1, PK01317.1, PK01605.1, PK02671.1, PK02790.1, PK04078.1, PK05514.1, PK06154.1, PK06812.1, PK09850.1, PK11060.1, PK11113.1, PK11367.1, PK12672.1, PK14051.1, PK15498.1, PK15937.1, PK21914.1, PK24434.1, PK25986.1, PK27067.1, PK27929.1